Oxidative phosphorylation in Pseudomonas mangrovi

Class: Energy metabolism. Proteins placed by automatic annotation (unreviewed entries).

Member: cytochrome-c oxidase (EC 7.1.1.9). Genes: ctaD (DBO85_13365, A0A2T5P6K2), ctaD (DBO85_10190, A0A2T5P9Q8), ccoN (DBO85_04775, A0A2T5PCJ4), ccoN (DBO85_04755, A0A2T5PCJ7)
  4 Fe(II)-[cytochrome c] + O2 + 8 H(+)(in) = 4 Fe(III)-[cytochrome c] + 2 H2O + 4 H(+)(out) [RHEA:11436]
Other members. Genes: DBO85_04770 (A0A2T5PCI8), ccoP (DBO85_04790, A0A2T5PCK5)
